# Lysine degradation - Corynebacterium deserti
KEGG pathway cdx00310
Organism: Corynebacterium deserti (Prokaryotes > Bacteria > Actinomycetota > Corynebacterium)
Projected from a reference pathway through KEGG orthologs, so not all of it need apply to this organism.
Class: Metabolism > Amino acid metabolism

Reactions:
* 5-Aminopentanoate <=> 5-Oxopentanoate. 5-Aminopentanoate + 2-Oxoglutarate <=> 5-Oxopentanoate + L-Glutamate (R02274, EC 2.6.1.48). Catalysed by 4-aminobutyrate aminotransferase / (S)-3-amino-2-methylpropionate transaminase / 5-aminovalerate transaminase: gabT (CDES_02580).
* 5-Oxopentanoate <=> Glutarate. 5-Oxopentanoate + NAD+ + H2O <=> Glutarate + NADH + H+ (R02401, EC 1.2.1.20). Catalysed by succinate-semialdehyde dehydrogenase / glutarate-semialdehyde dehydrogenase: gabD (CDES_02585), CDES_04295, gabD2 (CDES_12240).
* Acetoacetyl-CoA => Acetyl-CoA. 2 Acetyl-CoA <=> CoA + Acetoacetyl-CoA (R00238, EC 2.3.1.9). Catalysed by acetyl-CoA C-acetyltransferase: CDES_05705, CDES_10880, thlA (CDES_13950).
* Enzyme N6-(dihydrolipoyl)lysine => Enzyme N6-(lipoyl)lysine. Enzyme N6-(dihydrolipoyl)lysine + NAD+ <=> Enzyme N6-(lipoyl)lysine + NADH + H+ (R07618, EC 1.8.1.4). Catalysed by dihydrolipoyl dehydrogenase: lpd (CDES_02040).
